Pathway: Nucleotide excision repair - Endomicrobium proavitum
KEGG pathway epo03420
Organism: Endomicrobium proavitum (Prokaryotes > Bacteria > Elusimicrobiota > Endomicrobium)
Genes are placed on KEGG's reference pathway by orthology. The organism may not use every step.
Class: Genetic Information Processing > Replication and repair

Nucleotide excision repair (NER) is a mechanism to recognize and repair bulky DNA damage caused by compounds, environmental carcinogens, and exposure to UV-light. In humans hereditary defects in the NER pathway are linked to at least three diseases: xeroderma pigmentosum (XP), Cockayne syndrome (CS), and trichothiodystrophy (TTD). The repair of damaged DNA involves at least 30 polypeptides within two different sub-pathways of NER known as transcription-coupled repair (TCR-NER) and global genome repair (GGR-NER). TCR refers to the expedited repair of lesions located in the actively transcribed strand of genes by RNA polymerase II (RNAP II). In GGR-NER the first step of damage recognition involves XPC-hHR23B complex together with XPE complex (in prokaryotes, uvrAB complex). The following steps of GGR-NER and TCR-NER are similar.

## Genes
  mfd (Epro_1204): Transcription-repair-coupling factor [K03723; EC 5.6.2.4]
  uvrA (Epro_0747): ATPase and DNA damage recognition protein of nucleotide excision repair excinuclease UvrABC [K03701]
  uvrB (Epro_0303): excinulease of nucleotide excision repair, DNA damage recognition component [K03702]
  uvrC (Epro_0480): excinuclease UvrABC, endonuclease subunit [K03703]
  pcrA (Epro_1020): ATP-dependent DNA helicase PcrA [K03657; EC 5.6.2.4]
  ligA (Epro_0487): DNA ligase [K01972; EC 6.5.1.2]
